One subsystem of AGORA2 Bacteroides ovatus ERR2221136, a genome-scale metabolic model of Bacteroides ovatus ERR2221136, version 2.01: 15 reactions and 12 genes.

- L-aspartate + H2O + O2 -> Hydrogen peroxide + Ammonium + Oxaloacetate in the cytosol. L-aspartate oxidase (EC 1.4.3.16), encoded by ERR2221136.contigs.RAST.CDS.480. MetaNetX MNXR81763.
- L-aspartate + Fumarate -> H+ + Iminoaspartate + Succinate in the cytosol. L-aspartate oxidase (EC 1.4.3.16), no gene assigned.
- Dihydroxyacetone phosphate + Iminoaspartate -> 2 H2O + phosphate + quinolinate(2-) in the cytosol. quinolinate synthase (EC 4.1.99.-), encoded by ERR2221136.contigs.RAST.CDS.436. MetaNetX MNXR84092.
- 2 H+ + 5-Phospho-alpha-D-ribose 1-diphosphate + quinolinate(2-) -> CO2 + Nicotinate D-ribonucleotide + Diphosphate in the cytosol. Nicotinate-Nucleotide Diphosphorylase (Carboxylating) (EC 2.4.2.19), encoded by ERR2221136.contigs.RAST.CDS.3710. Rhea 12736; KEGG R03348; MetaNetX MNXR101980.
- ATP + H+ + Nicotinate D-ribonucleotide -> Deamino-NAD+ + Diphosphate in the cytosol. Nicotinate-Nucleotide Adenylyltransferase (EC 2.7.7.1, 2.7.7.18), no gene assigned. Rhea 22863; KEGG R03005; MetaNetX MNXR101978.
- ATP + Deamino-NAD+ + Ammonium -> AMP + H+ + NAD+ + Diphosphate in the cytosol. NAD synthase (nh3) (EC 6.3.1.5, 6.3.5.1), encoded by ERR2221136.contigs.RAST.CDS.2503. Rhea 21191; KEGG R00189; MetaNetX MNXR101897.
- ATP + Deamino-NAD+ + L-glutamine + H2O -> AMP + L-glutamate + H+ + NAD+ + Diphosphate in the cytosol. NAD Synthase (Glutamine-Hydrolysing) (EC 6.3.5.1), encoded by ERR2221136.contigs.RAST.CDS.2503. Rhea 24387; KEGG R00257; MetaNetX MNXR97678.
- 5,6-Dimethylbenzimidazole + Nicotinate D-ribonucleotide -> N1-(5-Phospho-alpha-D-ribosyl)-5,6-dimethylbenzimidazole + H+ + Nicotinate in the cytosol. Nicotinate-nucleotide dimethylbenzimidazole phosphoribosyltransferase (EC 2.4.2.21), encoded by ERR2221136.contigs.RAST.CDS.4139. MetaNetX MNXR3837.
- H+ + Nicotinate + 5-Phospho-alpha-D-ribose 1-diphosphate -> Nicotinate D-ribonucleotide + Diphosphate in the cytosol. NAPRTase (EC 2.4.2.11), encoded by ERR2221136.contigs.RAST.CDS.3955. MetaNetX MNXR101910.
- H2O + Nicotinate D-ribonucleotide -> Nicotinate D-ribonucleoside + phosphate in the cytosol. Nicotinate D-Ribonucleotide Phosphohydrolase (EC 3.1.3.-, 3.1.3.5), encoded by ERR2221136.contigs.RAST.CDS.1637 or ERR2221136.contigs.RAST.CDS.691 or ERR2221136.contigs.RAST.CDS.1638. Rhea 30938; KEGG R03346; MetaNetX MNXR102027.
- H+ + Nicotinate + alpha-D-Ribose 1-phosphate <-> Nicotinate D-ribonucleoside + phosphate in the cytosol. nucleotide phosphatase (EC 2.4.2.1), encoded by ERR2221136.contigs.RAST.CDS.1239 or ERR2221136.contigs.RAST.CDS.1591. MetaNetX MNXR3856.
- L-aspartate + O2 -> Hydrogen peroxide + H+ + Iminoaspartate in the cytosol. L-aspartate oxidase (EC 1.4.3.16), encoded by ERR2221136.contigs.RAST.CDS.480. MetaNetX MNXR81767.
- ATP + NAD+ -> ADP + H+ + NADP+ in the cytosol. NAD Kinase (EC 2.7.1.23), encoded by ERR2221136.contigs.RAST.CDS.3025. Rhea 18632; KEGG R00104; MetaNetX MNXR101882.
- dTTP + NAD+ -> dTDP + H+ + NADP+ in the cytosol. NAD kinase (dTTP) (EC 2.7.1.23), encoded by ERR2221136.contigs.RAST.CDS.3025. MetaNetX MNXR94325.
- phosphate + N-Ribosylnicotinamide <-> H+ + Nicotinamide + alpha-D-Ribose 1-phosphate in the cytosol. Purine-Nucleoside Phosphorylase (EC 2.4.2.-, 2.4.2.1), encoded by ERR2221136.contigs.RAST.CDS.1239 or ERR2221136.contigs.RAST.CDS.1591. KEGG R02294; MetaNetX MNXR103048.

Subsystem: NAD metabolism